Vegetative structure development

Organism: Ipomoea triloba
Source: Plant Reactome R-ITR-9031670; GO: developmental vegetative growth (GO:0080186)

Inferred computationally, by protein orthology, from the curated rice pathway; names of forms and residue numbers follow that pathway's proteins.

Part of: Growth and developmental processes
Child pathways:
- Regulation of leaf development
- Root structure development

Participating genes (sub-pathways included) (67): LOC115996712, LOC115997318, LOC115999675, LOC115999810, LOC116001114, LOC116001226, LOC116002166, LOC116002399, LOC116002479, LOC116002676, LOC116002801, LOC116003661, LOC116004547, LOC116004888, LOC116005220, LOC116005499, LOC116006150, LOC116009812, LOC116010221, LOC116010415, LOC116011256, LOC116011718, LOC116011790, LOC116012339, LOC116013743, LOC116013965, LOC116015001, LOC116015608, LOC116016459, LOC116016583, LOC116016816, LOC116016817, LOC116017068, LOC116019035, LOC116019655, LOC116019898, LOC116022505, LOC116022871, LOC116023276, LOC116025478, LOC116025618, LOC116025923, LOC116026557, LOC116026870, LOC116026901, LOC116029321, LOC116029442, LOC116030323, LOC116031044, LOC116031209, LOC116031640, LOC116031747, LOC116032287, LOC116032634, LOC116032773, LOC116033225, LOC116033592, itb02g12260, itb04g16360, itb04g20800, itb04g20810, itb05g00850, itb07g16400, itb07g18100, itb08g11830, itb09g01380, itb14g11070